Organism: Woeseia oceani. Proteins placed by automatic annotation (unreviewed entries).

Sub-pathway: IMP from hypoxanthine
Step 1 of 1: hypoxanthine phosphoribosyltransferase (EC 2.4.2.8). Genes: BA177_11680 (A0A193LH36)
  GMP + diphosphate = guanine + 5-phospho-alpha-D-ribose 1-diphosphate [RHEA:25424]
  IMP + diphosphate = hypoxanthine + 5-phospho-alpha-D-ribose 1-diphosphate [RHEA:17973]

Pathway: IMP biosynthesis via salvage pathway (purine metabolism) in Woeseia oceani.
